One subsystem of Haecon_GEMv04 (haecon-GEM), a genome-scale metabolic model of Haemonchus contortus: 35 reactions and 10 genes.

1. MAR03170, EC 1.3.8.7, 1.3.8.8, 1.3.8.9, 1.3.99.-
   FAD + heneicosanoyl-CoA -> (2E)-heneicosenoyl-CoA + FADH2  (mitochondria)
   Genes: V3C99_001197 or V3C99_013637

2. MAR03171, EC 4.2.1.17
   (2E)-heneicosenoyl-CoA + H2O -> 3-hydroxyheneicosanoyl-CoA  (mitochondria)
   Genes: V3C99_005832

3. MAR03172, EC 1.1.1.35, 1.1.1.211
   3-hydroxyheneicosanoyl-CoA + NAD+ -> 3-oxoheneicosanoyl-CoA + H+ + NADH  (mitochondria)
   Genes: V3C99_005832 and V3C99_009075 and V3C99_018939

4. MAR03173, EC 2.3.1.16, 1.1.1.211
   3-oxoheneicosanoyl-CoA + CoA -> acetyl-CoA + nonadecanoyl-CoA  (mitochondria)
   Genes: V3C99_000507 and V3C99_002456 and V3C99_005832

5. MAR03174, EC 1.3.8.7, 1.3.8.8, 1.3.8.9, 1.3.99.-
   FAD + nonadecanoyl-CoA -> (2E)-nonadecenoyl-CoA + FADH2  (mitochondria)
   Genes: V3C99_001197 or V3C99_013637

6. MAR03175, EC 4.2.1.17
   (2E)-nonadecenoyl-CoA + H2O -> 3-hydroxynonadecanoyl-CoA  (mitochondria)
   Genes: V3C99_005832

7. MAR03176, EC 1.1.1.35, 1.1.1.211
   3-hydroxynonadecanoyl-CoA + NAD+ -> 3-oxononadecanoyl-CoA + H+ + NADH  (mitochondria)
   Genes: V3C99_005832 and V3C99_009075 and V3C99_018939

8. MAR03177, EC 2.3.1.16, 1.1.1.211
   3-oxononadecanoyl-CoA + CoA -> acetyl-CoA + heptadecanoyl-CoA  (mitochondria)
   Genes: V3C99_000507 and V3C99_002456 and V3C99_005832

9. MAR03178, EC 1.3.8.7, 1.3.8.8, 1.3.8.9, 1.3.99.-
   FAD + heptadecanoyl-CoA -> (2E)-heptadecenoyl-CoA + FADH2  (mitochondria)
   Genes: V3C99_001197 or V3C99_013637

10. MAR03179, EC 4.2.1.17
   (2E)-heptadecenoyl-CoA + H2O -> 3-hydroxyheptadecanoyl-CoA  (mitochondria)
   Genes: V3C99_005832

11. MAR03180, EC 1.1.1.35, 1.1.1.211
   3-hydroxyheptadecanoyl-CoA + NAD+ -> 3-oxoheptadecanoyl-CoA + H+ + NADH  (mitochondria)
   Genes: V3C99_005832 and V3C99_009075 and V3C99_018939

12. MAR03181, EC 2.3.1.16, 1.1.1.211
   3-oxoheptadecanoyl-CoA + CoA -> acetyl-CoA + pentadecanoyl-CoA  (mitochondria)
   Genes: V3C99_000507 and V3C99_002456 and V3C99_005832

13. MAR03182, EC 1.3.8.7, 1.3.8.8, 1.3.8.9, 1.3.99.-
   FAD + pentadecanoyl-CoA -> (2E)-pentadecenoyl-CoA + FADH2  (mitochondria)
   Genes: V3C99_001197 or V3C99_013637

14. MAR03183, EC 4.2.1.17
   (2E)-pentadecenoyl-CoA + H2O -> 3-hydroxypentadecanoyl-CoA  (mitochondria)
   Genes: V3C99_005832

15. MAR03184, EC 1.1.1.35, 1.1.1.211
   3-hydroxypentadecanoyl-CoA + NAD+ -> 3-oxopentadecanoyl-CoA + H+ + NADH  (mitochondria)
   Genes: V3C99_005832 and V3C99_009075 and V3C99_018939

16. MAR03185, EC 2.3.1.16, 1.1.1.211
   3-oxopentadecanoyl-CoA + CoA -> acetyl-CoA + tridecanoyl-CoA  (mitochondria)
   Genes: V3C99_000507 and V3C99_002456 and V3C99_005832

17. MAR03186, EC 1.3.8.7, 1.3.8.8, 1.3.8.9, 1.3.99.-
   FAD + tridecanoyl-CoA -> (2E)-tridecenoyl-CoA + FADH2  (mitochondria)
   Genes: V3C99_001197 or V3C99_013637

18. MAR03187, EC 4.2.1.17
   (2E)-tridecenoyl-CoA + H2O -> 3-hydroxytridecanoyl-CoA  (mitochondria)
   Genes: V3C99_005832

19. MAR03188, EC 1.1.1.35, 1.1.1.211
   3-hydroxytridecanoyl-CoA + NAD+ -> 3-oxotridecanoyl-CoA + H+ + NADH  (mitochondria)
   Genes: V3C99_005832 and V3C99_009075 and V3C99_018939

20. MAR03189, EC 2.3.1.16, 1.1.1.211
   3-oxotridecanoyl-CoA + CoA -> acetyl-CoA + undecanoyl-CoA  (mitochondria)
   Genes: V3C99_000507 and V3C99_002456 and V3C99_005832

21. MAR03191, EC 4.2.1.17
   (2E)-undecenoyl-CoA + H2O -> 3-hydroxyundecanoyl-CoA  (mitochondria)
   Genes: V3C99_004001 or V3C99_005832

22. MAR03192, EC 1.1.1.35, 1.1.1.211
   3-hydroxyundecanoyl-CoA + NAD+ -> 3-oxoundecanoyl-CoA + H+ + NADH  (mitochondria)
   Genes: V3C99_005832 and V3C99_009075 and V3C99_018939

23. MAR03193, EC 2.3.1.16, 1.1.1.211
   3-oxoundecanoyl-CoA + CoA -> acetyl-CoA + nonanoyl-CoA  (mitochondria)
   Genes: V3C99_000507 and V3C99_002456 and V3C99_005832

24. MAR03195, EC 4.2.1.17
   (2E)-nonenoyl-CoA + H2O -> 3-hydroxynonanoyl-CoA  (mitochondria)
   Genes: V3C99_004001 or V3C99_005832

25. MAR03196, EC 1.1.1.35, 1.1.1.211
   3-hydroxynonanoyl-CoA + NAD+ -> 3-oxononanoyl-CoA + H+ + NADH  (mitochondria)
   Genes: V3C99_005832 and V3C99_009075 and V3C99_018939

26. MAR03197, EC 2.3.1.16, 1.1.1.211
   3-oxononanoyl-CoA + CoA -> acetyl-CoA + heptanoyl-CoA  (mitochondria)
   Genes: V3C99_000507 and V3C99_002456 and V3C99_005832

27. MAR03199, EC 4.2.1.17
   (2E)-heptenoyl-CoA + H2O -> 3-hydroxyheptanoyl-CoA  (mitochondria)
   Genes: V3C99_004001 or V3C99_005832

28. MAR03200, EC 1.1.1.35, 1.1.1.211
   3-hydroxyheptanoyl-CoA + NAD+ -> 3-oxoheptanoyl-CoA + H+ + NADH  (mitochondria)
   Genes: V3C99_005832 and V3C99_009075 and V3C99_018939

29. MAR03201, EC 2.3.1.16, 1.1.1.211
   3-oxoheptanoyl-CoA + CoA -> acetyl-CoA + pentanoyl-CoA  (mitochondria)
   Genes: V3C99_000507 and V3C99_002456 and V3C99_005832

30. MAR03202, EC 1.3.8.5
   FAD + pentanoyl-CoA -> (2E)-pentenoyl-CoA + FADH2  (mitochondria)
   Genes: V3C99_014903 or V3C99_014905

31. MAR03203, EC 4.2.1.17
   (2E)-pentenoyl-CoA + H2O -> 3-hydroxypentanoyl-CoA  (mitochondria)
   Genes: V3C99_004001

32. MAR03204, EC 1.1.1.35, 1.1.1.211
   3-hydroxypentanoyl-CoA + NAD+ -> 3-oxopentanoyl-CoA + H+ + NADH  (mitochondria)
   Genes: V3C99_005832 and V3C99_009075 and V3C99_018939

33. acetyl-CoA:propanoyl-CoA 2-C-acetyltransferase, EC 2.3.1.16, 1.1.1.211
   3-oxopentanoyl-CoA + CoA -> acetyl-CoA + propanoyl-CoA  (mitochondria)
   Genes: V3C99_000507 and V3C99_002456 and V3C99_005832

34. MAR03396
   (10Z)-heptadecenoyl-CoA + 7 CoA + 6 FAD + 7 H2O + 7 NAD+ -> 7 acetyl-CoA + 6 FADH2 + 7 H+ + 7 NADH + propanoyl-CoA  (mitochondria)

35. MAR03397
   9-heptadecenoyl-CoA + 7 CoA + 6 FAD + 7 H2O + 7 NAD+ -> 7 acetyl-CoA + 6 FADH2 + 7 H+ + 7 NADH + propanoyl-CoA  (mitochondria)

Genes: V3C99_001197, V3C99_013637, V3C99_005832, V3C99_009075, V3C99_018939, V3C99_000507, V3C99_002456, V3C99_004001, V3C99_014903, V3C99_014905

Subsystem: Beta oxidation of odd-chain fatty acids (mitochondrial)